A KEGG organism pathway
Organism: Panthera pardus (leopard) (Eukaryotes > Animals > Mammals > Carnivora)
The steps and any description are KEGG's general ones. This genome's genes are matched to them by orthology.

[Reactions]
* Riboflavin => FMN. ATP + Riboflavin <=> ADP + FMN (R00549, EC 2.7.1.26). Catalysed by riboflavin kinase: RFK (109275373).
* FMN => FAD. ATP + FMN <=> Diphosphate + FAD (R00161, EC 2.7.7.2). Catalysed by FAD synthetase: FLAD1 (109256271).
* FMN => Riboflavin. FMN + H2O <=> Riboflavin + Orthophosphate (R00548, EC 3.1.3.2). Catalysed by tartrate-resistant acid phosphatase type 5: ACP5 (109254055); low molecular weight phosphotyrosine protein phosphatase: ACP1 (109258742); lysosomal acid phosphatase: ACP2 (109245120).
* Riboflavin => Reduced riboflavin. Reduced riboflavin + NADP+ <=> Riboflavin + NADPH + H+ (R05707, EC 1.5.1.30). Catalysed by biliverdin reductase / flavin reductase: BLVRB (109256587).
* FAD => FMN. FAD + H2O <=> AMP + FMN (R00160, EC 3.6.1.9). Catalysed by ectonucleotide pyrophosphatase/phosphodiesterase family member 1/3: ENPP1 (109249929), ENPP3 (109249930).
* FAD => FADH2. FAD + NADPH + H+ <=> FADH2 + NADP+ (R09520, EC 1.5.1.30). Catalysed by biliverdin reductase / flavin reductase: BLVRB.

The pathway described above: Riboflavin metabolism - Panthera pardus (leopard)
KEGG pathway ppad00740
Class: Metabolism > Metabolism of cofactors and vitamins
